Organism: Saccharophagus degradans 2-40, genome GCF_000013665.1 (Gammaproteobacteria); 5 of 6 orthologous groups of one pathway present.

- GlnA, Glutamine synthetase (COG0174; EC 6.3.1.2): SDE_RS02730 (WP_011466987.1, 468 aa)
  L-glutamate + NH4(+) + ATP = L-glutamine + ADP + phosphate + H(+)
- GltB1, Glutamate synthase domain 1 (COG0067; EC 1.4.1.13): SDE_RS14040 (WP_011469160.1, 1481 aa)
  2 L-glutamate + NADP(+) = L-glutamine + 2-oxoglutarate + NADPH + H(+)
- GltB2, Glutamate synthase domain 2 (COG0069; EC 1.4.1.13): SDE_RS10040 (WP_011468389.1, 511 aa), SDE_RS14040 (WP_011469160.1, 1481 aa)
  2 L-glutamate + NADP(+) = L-glutamine + 2-oxoglutarate + NADPH + H(+)
- GltB3, Glutamate synthase domain 3 (COG0070; EC 1.4.1.13): SDE_RS14040 (WP_011469160.1, 1481 aa)
  2 L-glutamate + NADP(+) = L-glutamine + 2-oxoglutarate + NADPH + H(+)
- GltD, NADPH-dependent glutamate synthase small chain (COG0493; EC 1.4.1.13): SDE_RS14035 (WP_041325793.1, 472 aa)
  2 L-glutamate + NADP(+) = L-glutamine + 2-oxoglutarate + NADPH + H(+)
Not found in this genome: GdhA (COG0334)

Pathway or system: Glutamine biosynthesis.
